1-deoxy-D-xylulose 5-phosphate biosynthesis in Peptostreptococcus russellii

Class: Metabolic intermediate biosynthesis. Proteins placed by automatic annotation (unreviewed entries).

Sub-pathway: 1-deoxy-D-xylulose 5-phosphate from D-glyceraldehyde 3-phosphate and pyruvate
Step 1 of 1: 1-deoxy-D-xylulose-5-phosphate synthase (EC 2.2.1.7). Genes: dxs (SAMN05216454_10166, A0A1H8EBY2), dxs (UF10_03380, A0A2P7Q155)
  D-glyceraldehyde 3-phosphate + pyruvate + H(+) = 1-deoxy-D-xylulose 5-phosphate + CO2 [RHEA:12605]
